Mergibacter septicus 27576-1-I1
===============================

Carbohydrate-active enzymes of this genome, by CAZy family (locus or protein name [GenBank protein]).
Taxonomy ID: 221402
Lineage: cellular organisms; Bacteria; Pseudomonadati; Pseudomonadota; Gammaproteobacteria; Pasteurellales; Pasteurellaceae; Mergibacter
Glycoside Hydrolases (GH) in 8 proteins; GlycosylTransferases (GT) in 26 proteins; Carbohydrate Esterases (CE) in 2 proteins; Carbohydrate-Binding Modules (CBM) in 2 proteins

GH23 (3): CEP48_02370 [QDJ14327.1]; CEP48_05950 [QDJ14995.1]; CEP48_08550 [QDJ15464.1]
GH24 (1): CEP48_05205 [QDJ14860.1]
GH77 (1): CEP48_06075 [QDJ15020.1]
GH102 (1): CEP48_04390 [QDJ14710.1]
GHnc (2): CEP48_00220 [QDJ13959.1]; CEP48_08620 [QDJ15476.1]
GT2 (6): CEP48_02580 [QDJ14368.1]; CEP48_00115 [QDJ13944.1]; CEP48_02585 [QDJ14369.1]; CEP48_05475 [QDJ14913.1]; CEP48_06545 [QDJ15111.1]; CEP48_02605 (fragment) [QDJ14373.1]
GT2+GT2 (1): CEP48_00100 [QDJ13942.1]
GT2+GT45 (1): CEP48_05490 [QDJ14915.1]
GT9 (2): CEP48_00080 [QDJ13938.1]; CEP48_06635 (WaaF) [QDJ15127.1]
GT19 (1): CEP48_05310 [QDJ14881.1]
GT25 (1): CEP48_02575 [QDJ14367.1]
GT25+GT2 (1): CEP48_00945 [QDJ14081.1]
GT28 (1): CEP48_01900 (MurG) (fragment) [QDJ15531.1]
GT30 (1): CEP48_00095 [QDJ13941.1]
GT32 (1): CEP48_04200 [QDJ14674.1]
GT35 (1): CEP48_06070 [QDJ15019.1]
GT51 (2): CEP48_07260 [QDJ15235.1]; CEP48_02065 (MrcB) [QDJ14272.1]
GT80 (1): CEP48_02810 [QDJ14413.1]
GT107+GT107 (1): CEP48_05500 [QDJ14917.1]
GT119 (2): CEP48_05605 [QDJ14935.1]; CEP48_01895 (FtsW) [QDJ14246.1]
GT121 (1): CEP48_02595 [QDJ14371.1]
CE9 (1): CEP48_00950 [QDJ15519.1]
CE11 (1): CEP48_01930 [QDJ14251.1]
CBM50 (2): CEP48_01105 [QDJ14105.1]; CEP48_04255 [QDJ14685.1]